Organism: Miscanthus sinensis
Source: MapMan bin assignment (PLAZA 5.0)

Genes assigned to this bin (3):
- Misin07G466100
- Misin08G261300
- Misin18G131000

MapMan bin: Lipid metabolism > glycerolipid biosynthesis > triacylglycerol > acyl-CoA:diacylglycerol acyltransferase activities > acyl-CoA:diacylglycerol acyltransferase (DGAT2)
Identifier: 5.2.3.1.2
Parent bin: Lipid metabolism > glycerolipid biosynthesis > triacylglycerol > acyl-CoA:diacylglycerol acyltransferase activities
